A KEGG organism pathway
Organism: Sturnira hondurensis (Eukaryotes > Animals > Mammals > Chiroptera)
Genes are placed on KEGG's reference pathway by orthology. The organism may not use every step.

## Interactions and regulation (reference wiring, genes placed by orthology)
* Key: -> activation, -| inhibition, => induced expression, =| repressed expression, --- binding, -+- dissociation, ..> indirect effect, -/- lost interaction, ... state change.
* VAMP1/VAMP2/VAMP3 -> the complex of 119002298 [SNAP23] + STX1A/STX2/STX3
* VAMP4 -> the complex of 119002298 [SNAP23] + STX1A/STX2/STX3
* VAMP4 -> the complex of STX16 + STX6 + VTI1B/VTI1A
* YKT6 -> the complex of VTI1B/VTI1A + STX8 + STX7
* BET1 -> the complex of SEC22B + GOSR2 + STX5
* SEC22B -> the complex of BNIP1 + USE1 + STX18

## Genes
* STX1A (118992794): syntaxin 1A [K04560]
* STX2 (118990994): syntaxin-2 isoform X1 [K08486]
* STX3 (118996879): syntaxin-3 isoform X1 [K08486]
* STX11 (118978965): syntaxin 11 [K08487]
* STX19 (118995855): syntaxin 11 [K08487]
* STX7 (118986694): syntaxin-7 isoform X1 [K08488]
* STX16 (118996537): syntaxin 16 [K08489]
* STX5 (118991632): syntaxin 5 [K08490]
* STX17 (118979634): syntaxin 17 [K08491]
* STX18 (118986928): syntaxin 18 [K08492]
* VTI1B (118976590): vesicle transport through interaction with t-SNAREs 1 [K08493]
* VTI1A (118999414): vesicle transport through interaction with t-SNAREs 1 [K08493]
* GOSR1 (119003433): Golgi SNAP receptor complex member 1 [K08495]
* GOSR2 (119003476): Golgi SNAP receptor complex member 2 [K08496]
* BNIP1 (118994961): protein transport protein SEC20 [K08497]
* STX6 (118979284): syntaxin 6 [K08498]
* STX8 (118974613): syntaxin 8 [K08501]
* BET1 (118987351): blocked early in transport 1 [K08504]
* USE1 (118975127): unconventional SNARE in the endoplasmic reticulum protein 1 [K08507]
* 119002298: LOW QUALITY PROTEIN: synaptosomal-associated protein 23-like [K08508]
* SNAP29 (119001780): synaptosomal-associated protein 29 [K08509]
* VAMP1 (119002200): vesicle-associated membrane protein 1 [K08510]
* VAMP8 (118982316): vesicle-associated membrane protein 8 [K08512]
* VAMP4 (118979110): vesicle-associated membrane protein 4 [K08513]
* VAMP5 (118982299): vesicle-associated membrane protein 5 [K08514]
* 118979568: vesicle-associated membrane protein 8-like [K08515]
* VAMP7 (118996342): vesicle-associated membrane protein 7 isoform X1 [K08515]
* YKT6 (118983462): synaptobrevin homolog YKT6 [K08516]
* SEC22B (118981910): vesicle transport protein SEC22 [K08517]
* VAMP2 (118974726): vesicle-associated membrane protein 2 [K13504]
* VAMP3 (118998129): vesicle-associated membrane protein 3 [K13505]

The pathway described above: SNARE interactions in vesicular transport - Sturnira hondurensis
KEGG pathway shon04130
Class: Genetic Information Processing > Folding, sorting and degradation
